Organism: Solanum tuberosum
Source: MapMan bin assignment (Mercator4 v7, UniTato)

Genes assigned to this bin (1):
- Soltu.DM.08G017460

MapMan bin: RNA biosynthesis > RNA polymerase III-dependent transcription > nascent RNA chaperone *(LA)
Identifier: 14.4.8
Parent bin: RNA biosynthesis > RNA polymerase III-dependent transcription
